L-proline biosynthesis in Alteraurantiacibacter aquimixticola

Class: Amino-acid biosynthesis. Proteins placed by automatic annotation (unreviewed entries).

Sub-pathway: L-glutamate 5-semialdehyde from L-glutamate
Step 1 of 2: glutamate 5-kinase (EC 2.7.2.11). Genes: proB (E5222_02675, A0A4T3F2G1)
  L-glutamate + ATP = L-glutamyl 5-phosphate + ADP [RHEA:14877]
Step 2 of 2: glutamate-5-semialdehyde dehydrogenase (EC 1.2.1.41). Genes: proA (E5222_15810, A0A4T3EZ78)
  L-glutamate 5-semialdehyde + phosphate + NADP(+) = L-glutamyl 5-phosphate + NADPH + H(+) [RHEA:19541]

Sub-pathway: L-proline from L-glutamate 5-semialdehyde
Step 1 of 1: pyrroline-5-carboxylate reductase (EC 1.5.1.2). Genes: proC (E5222_02650, A0A4T3F8L9)
  L-proline + NADP(+) = (S)-1-pyrroline-5-carboxylate + NADPH + 2 H(+) [RHEA:14109]
  L-proline + NAD(+) = (S)-1-pyrroline-5-carboxylate + NADH + 2 H(+) [RHEA:14105]
